Nucleotide salvage pathway in Prevotella albensis DSM 11370
Subsystem of AGORA2 Prevotella albensis DSM 11370, a genome-scale metabolic model of Prevotella albensis DSM 11370, version 2.01. It holds 4 reactions and 3 genes.
Reactions are grouped by the subsystem they have in other AGORA2 strains.

reaction | equation | compartment | EC | gene rule | PMID
Adenine Phosphoribosyltransferase | Adenine + 5-Phospho-alpha-D-ribose 1-diphosphate => AMP + Diphosphate | cytoplasm | 2.4.2.7, 2.4.2.8 | g.207235.CDS.520 | -
Guanine Phosphoribosyltransferase | Guanine + 5-Phospho-alpha-D-ribose 1-diphosphate => GMP + Diphosphate | cytoplasm | 2.4.2.22, 2.4.2.7, 2.4.2.8 | g.207235.CDS.1538 | -
Hypoxanthine Phosphoribosyltransferase (Hypoxanthine) | Hypoxanthine + 5-Phospho-alpha-D-ribose 1-diphosphate => IMP + Diphosphate | cytoplasm | 2.4.2.8 | g.207235.CDS.1538 | -
uracil phosphoribosyltransferase | 5-Phospho-alpha-D-ribose 1-diphosphate + uracil => Diphosphate + UMP | cytoplasm | 2.4.2.9 | unknown gene and g.207235.CDS.3 | -

Genes: g.207235.CDS.520, g.207235.CDS.1538, g.207235.CDS.3